EMBL GEMs Albimonas pacifica CGMCC 1 11030: genome-scale metabolic model of Albimonas pacifica CGMCC 1 11030
Built automatically with CarveMe from the RefSeq genome (Machado et al. 2018, PMID 30192979).

The model has 1776 reactions, 1264 metabolites and 991 genes. Metabolites by compartment: cytosol 888, periplasm 214, extracellular space 162.
The model file names no subsystems; reactions are grouped by the subsystem or pathway that their identifiers have in BiGG, VMH, KEGG or MetaCyc, so a group may be only a fragment of its pathway.

Subsystems (reactions, genes):
- Exchange and demand reactions: 162, 0
- Transport, Inner Membrane: 144, 128
- Cofactor and Prosthetic Group Biosynthesis: 130, 117
- Cell Envelope Biosynthesis: 123, 56
- Glycerophospholipid metabolism: 110, 16
- Nucleotide Salvage Pathway: 104, 67
- Alternate Carbon Metabolism: 104, 90
- Transport, Outer Membrane Porin: 91, 4
- Transport: 72, 91
- Membrane Lipid Metabolism: 56, 42
- Inorganic Ion Transport and Metabolism: 42, 35
- Arginine and proline metabolism: 37, 38
- Oxidative Phosphorylation: 25, 28
- PHAs Metabolism: 24, 3
- Reactions with no subsystem: 23, 15
- Glycolysis / Gluconeogenesis: 22, 25
- Transport, Outer Membrane: 21, 5
- Purine and Pyrimidine Biosynthesis: 20, 22
- Valine, leucine, and isoleucine metabolism: 19, 25
- Tyrosine, Tryptophan, and Phenylalanine Metabolism: 19, 31
- Transport, extracellular: 18, 12
- Lysine metabolism: 16, 8
- Methionine Metabolism: 16, 15
- Lipopolysaccharide Biosynthesis / Recycling: 15, 12
- Aromatic Compounds Degradation, B Ketoadipate pathway: 14, 11
- Murein Recycling: 13, 13
- Membrane Metabolism: 13, 2
- Folate Metabolism: 12, 11
- Histidine metabolism: 12, 14
- Threonine and Lysine Metabolism: 12, 20
- Aromatic Compound degradation: 11, 10
- Pentose phosphate pathway: 11, 9
- Murein Biosynthesis: 11, 8
- Citric Acid Cycle: 10, 10
- Cysteine Metabolism: 10, 20
- Glycine and Serine Metabolism: 10, 11
- Pyruvate metabolism: 9, 14
- Carbohydrates and related molecules: 9, 6
- Nucleotides and nucleic acids: 7, 7
- Nitrogen metabolism: 7, 8
- Valine, leucine and isoleucine degradation: 7, 8
- 4 hydroxyphenylacetate catabolism: 6, 7
- Amino acids and related molecules: 6, 5
- Fatty acid activation: 6, 6
- Lipids: 5, 3
- Alanine and Aspartate Metabolism: 5, 10
- Methylglyoxal Metabolism: 5, 5
- Polyprenyl Metabolism: 5, 2
- Anaplerotic Reactions: 5, 6
- NAD Metabolism: 5, 4
- Tyrosine metabolism: 4, 2
- Aromatic Compounds Degradation, Toluene Pathway: 4, 3
- Vitamins and Cofactor Biosynthesis: 4, 4
- Nucleotides: 4, 3
- Central Metabolism: 4, 7
- Glutamate metabolism: 4, 9
- Glycolysis: 3, 4
- Aromatic Acid Breakdown: 3, 4
- Fatty Acid Degradation: 3, 6
- Riboflavin metabolism: 3, 4
- Propanoate metabolism: 3, 5
- Butanoate metabolism: 3, 2
- Lysine biosynthesis: 3, 2
- TCA cycle: 3, 8
- Amino Acid Metabolism: 3, 3
- Glycerolipid metabolism: 3, 5
- Sulfur metabolism: 3, 4
- Other Amino Acid Metabolism: 3, 5
- Pyrimidine catabolism: 3, 4
- Fructose and mannose metabolism: 3, 3
- Glyoxylate and dicarboxylate metabolism: 3, 7
- Glutathione metabolism: 3, 4
- Glycine, serine, alanine, and threonine metabolism: 3, 3
- Pyrimidine metabolism: 3, 2
- Nucleotide Metabolism: 2, 2
- Glycine, serine and threonine metabolism: 2, 3
- Alternate Carbon and Nitrogen source, Amines and Polyamines Metabolism: 2, 3
- Glycerolipid Synthesis: 2, 1
- Transport, ABC system: 2, 7
- Fatty Acid Metabolism: 2, 0
- Phosphate and sulfur: 2, 0
- Putative Transporters: 2, 1
- Galactose metabolism: 2, 0
- Glyoxylate Metabolism: 2, 2
- Biomass and maintenance functions: 2, 2
- Respiration: 2, 2
- Pentose and glucuronate interconversions: 2, 1
- Benzoate degradation: 1, 4
- Carbohydrate Metabolism: 1, 0
- IMP Biosynthesis: 1, 2
- Stickland Reaction: 1, 1
- Redox Metabolism: 1, 3
- Ubiquinone Biosynthesis: 1, 1
- Cellulose Metabolism: 1, 0
- Methane metabolism: 1, 4
- Wood Ljungadhl Pathway: 1, 1
- Membrane bioenergetics: 1, 1
- One carbon pool by folate: 1, 1
- Energy Metabolism: 1, 3
- Starch and sucrose metabolism: 1, 1
- Inositol phosphate metabolism: 1, 2
- 1 2 Propanediol Catabolism: 1, 1
- Inositol Metabolism: 1, 1
- Other: 1, 0
- Photorespiration/Glyoxylate Degredation: 1, 1
- Folate biosynthesis: 1, 0
- Vitamin B6 metabolism: 1, 1
- Alternate Carbon source: 1, 0
- Secondary transporters: 1, 0
- Cofactor Metabolism: 1, 1
- Glycogen and sucrose metabolism: 1, 1
- Alanine, aspartate and glutamate metabolism: 1, 1
- Oxidoreduction of electron transfer metabolites: 1, 1
- SUCC transport: 1, 1
- Lipopolysaccharide biosynthesis: 1, 1
- Cofactor and Prosthetic Group Metabolism: 1, 4
- ATP-driven transport: 1, 9
- Thiamine metabolism: 1, 1
- Tryptophan metabolism: 1, 5
- UREA CYCLE: 1, 7

Biomass reaction Biomass reaction: 0.000215957 10-Formyltetrahydrofolate + 0.497466 L-Alanine + 0.000215957 S-Adenosyl-L-methionine + 0.286451 L-Arginine + 0.233442 L-Asparagine + 0.233442 L-Aspartate + 52.4155 ATP + 0.00504062 Calcium + 0.00504062 Chloride + 0.000557809 Coenzyme A + 9.68419e-05 Co2+ + 0.129292 CTP + 0.000686609 Cu2+ + 0.0886878 L-Cysteine + 0.0253397 DATP + 0.0261638 DCTP + 0.0261638 DGTP + 0.0253397 DTTP + 0.000215957 Flavin adenine dinucleotide oxidized + 0.00650293 Fe2+ + 0.00756142 Fe3+ + 0.254849 L-Glutamine + 0.254849 L-Glutamate + 0.59329 Glycine + 0.208303 GTP + 47.0666 H2O + 0.0917461 L-Histidine + 0.281354 L-Isoleucine + 0.189029 Potassium + 0.436303 L-Leucine + 0.332324 L-Lysine + 0.148832 L-Methionine + 0.00840103 Magnesium + 0.000215957 5,10-Methylenetetrahydrofolate + 0.000669178 Mn2+ + 9.68419e-05 Menaquinol 8 + 0.00177318 Nicotinamide adenine dinucleotide + 0.000432883 Nicotinamide adenine dinucleotide phosphate + 0.179414 L-Phenylalanine + 0.214074 L-Proline + 0.000215957 Pyridoxal 5'-phosphate + 0.000215957 Riboflavin + 0.208977 L-Serine + 0.004201 Sulfate + 0.000215957 5,6,7,8-Tetrahydrofolate + 0.000215957 Thiamine diphosphate + 0.245675 L-Threonine + 0.0550478 L-Tryptophan + 0.133541 L-Tyrosine + 0.0968419 Undecaprenyl-diphospho-N-acetylmuramoyl-(N-acetylglucosamine)-L-ala-D-glu-meso-2,6-diaminopimeloyl-D-ala-D-ala + 0.139553 UTP + 0.409798 L-Valine + 0.000330231 Zinc => 52.2462 ADP + 52.2462 H+ + 52.242 Phosphate + 0.749462 Diphosphate